Lipoprotein biosynthesis (N-acyl transfer) in Marinobacter excellens LAMA 842

Class: Protein modification. Proteins placed by automatic annotation (unreviewed entries).

Member: apolipoprotein N-acyltransferase (EC 2.3.1.269). Genes: lnt (J122_1152, A0A137SF29)
  N-terminal S-1,2-diacyl-sn-glyceryl-L-cysteinyl-[lipoprotein] + a glycerophospholipid = N-acyl-S-1,2-diacyl-sn-glyceryl-L-cysteinyl-[lipoprotein] + a 2-acyl-sn-glycero-3-phospholipid + H(+) [RHEA:48228]
